A KEGG organism pathway
Organism: Brachyspira murdochii (Prokaryotes > Bacteria > Spirochaetota > Brachyspira)
Derived from the reference map by orthology, which does not show that the pathway is active here.

Reaction sequence 1 (genes listed for only part of it)
(1) Pyruvate => (R)-2-Methylmalate. Reaction R07399. No gene is listed for this step.
(2) (R)-2-Methylmalate <=> 2-Methylmaleate. (R)-2-Methylmalate <=> 2-Methylmaleate + H2O (R03896, EC 4.2.1.35). Catalysed by 3-isopropylmalate/(R)-2-methylmalate dehydratase large subunit: Bmur_2220; 3-isopropylmalate/(R)-2-methylmalate dehydratase small subunit: Bmur_2221.
(3) 2-Methylmaleate <=> D-erythro-3-Methylmalate. 2-Methylmaleate + H2O <=> D-erythro-3-Methylmalate (R03898, EC 4.2.1.35). Catalysed by 3-isopropylmalate/(R)-2-methylmalate dehydratase large subunit: Bmur_2220; 3-isopropylmalate/(R)-2-methylmalate dehydratase small subunit: Bmur_2221.
(4) D-erythro-3-Methylmalate <=> 2-Oxobutanoate. 2-Oxobutanoate + CO2 + NADH + H+ <=> D-erythro-3-Methylmalate + NAD+ (R00994, EC 1.1.1.85). Catalysed by 3-isopropylmalate dehydrogenase: Bmur_2222.

Further reactions
* Pyruvate => (S)-2-Acetolactate. (S)-2-Acetolactate + CO2 <=> 2 Pyruvate (R00226, EC 2.2.1.6). Catalysed by acetolactate synthase I/II/III large subunit: Bmur_2216, Bmur_0127; acetolactate synthase I/III small subunit: Bmur_2217.

Name of this pathway: C5-Branched dibasic acid metabolism - Brachyspira murdochii
KEGG pathway brm00660
Class: Metabolism > Carbohydrate metabolism
